Organism: Candidatus Desulfofervidus auxilii. Proteins placed by automatic annotation (unreviewed entries).

Sub-pathway: isopentenyl diphosphate from 1-deoxy-D-xylulose 5-phosphate
Step 1 of 6: 1-deoxy-D-xylulose-5-phosphate reductoisomerase (EC 1.1.1.267). Genes: dxr (HS1_002452, A0A7U4TIQ3)
  2-C-methyl-D-erythritol 4-phosphate + NADP(+) = 1-deoxy-D-xylulose 5-phosphate + NADPH + H(+) [RHEA:13717]
Step 2 of 6: 2-C-methyl-D-erythritol 4-phosphate cytidylyltransferase (EC 2.7.7.60). Genes: ispD (HS1_000561, A0A7U4QJ78)
  2-C-methyl-D-erythritol 4-phosphate + CTP + H(+) = 4-CDP-2-C-methyl-D-erythritol + diphosphate [RHEA:13429]
Step 3 of 6: 4-(cytidine 5'-diphospho)-2-C-methyl-D-erythritol kinase (EC 2.7.1.148). Genes: ispE (HS1_001699, A0A7U4TIN2)
  4-CDP-2-C-methyl-D-erythritol + ATP = 4-CDP-2-C-methyl-D-erythritol 2-phosphate + ADP + H(+) [RHEA:18437]
Step 4 of 6: 2-C-methyl-D-erythritol 2,4-cyclodiphosphate synthase (EC 4.6.1.12). Genes: ispF (HS1_000560, A0A7U4THM9)
  4-CDP-2-C-methyl-D-erythritol 2-phosphate = 2-C-methyl-D-erythritol 2,4-cyclic diphosphate + CMP [RHEA:23864]
Step 5 of 6: (E)-4-hydroxy-3-methylbut-2-enyl-diphosphate synthase (flavodoxin) (EC 1.17.7.3). Genes: ispG (HS1_001340, A0A7U4QKR7)
  (2E)-4-hydroxy-3-methylbut-2-enyl diphosphate + oxidized [flavodoxin] + H2O + 2 H(+) = 2-C-methyl-D-erythritol 2,4-cyclic diphosphate + reduced [flavodoxin] [RHEA:43604]
Step 6 of 6: 4-hydroxy-3-methylbut-2-enyl diphosphate reductase (EC 1.17.7.4). Genes: ispH (HS1_001130, A0A7U4TGP1)
  dimethylallyl diphosphate + 2 oxidized [2Fe-2S]-[ferredoxin] + H2O = (2E)-4-hydroxy-3-methylbut-2-enyl diphosphate + 2 reduced [2Fe-2S]-[ferredoxin] + 2 H(+) [RHEA:24825]
  isopentenyl diphosphate + 2 oxidized [2Fe-2S]-[ferredoxin] + H2O = (2E)-4-hydroxy-3-methylbut-2-enyl diphosphate + 2 reduced [2Fe-2S]-[ferredoxin] + 2 H(+) [RHEA:24488]

Pathway: isopentenyl diphosphate biosynthesis via DXP pathway (isoprenoid biosynthesis) in Candidatus Desulfofervidus auxilii.
